# C5-Branched dibasic acid metabolism - Thioflavicoccus mobilis
KEGG pathway tmb00660
Organism: Thioflavicoccus mobilis (Prokaryotes > Bacteria > other Gammaproteobacteria > Thioflavicoccus)
Projected from a reference pathway through KEGG orthologs, so not all of it need apply to this organism.
Class: Metabolism > Carbohydrate metabolism

## Isoleucine biosynthesis, pyruvate => 2-oxobutanoate (module M00535, complete in this genome)
1. Pyruvate => (R)-2-Methylmalate. Acetyl-CoA + Pyruvate + H2O <=> (R)-2-Methylmalate + CoA (R07399, EC 2.3.3.21). Catalysed by (R)-citramalate synthase: Thimo_1297.
2. (R)-2-Methylmalate <=> 2-Methylmaleate. (R)-2-Methylmalate <=> 2-Methylmaleate + H2O (R03896, EC 4.2.1.35). Catalysed by 3-isopropylmalate/(R)-2-methylmalate dehydratase large subunit: Thimo_2656; 3-isopropylmalate/(R)-2-methylmalate dehydratase small subunit: Thimo_2655.
3. 2-Methylmaleate <=> D-erythro-3-Methylmalate. 2-Methylmaleate + H2O <=> D-erythro-3-Methylmalate (R03898, EC 4.2.1.35). Catalysed by 3-isopropylmalate/(R)-2-methylmalate dehydratase large subunit: Thimo_2656; 3-isopropylmalate/(R)-2-methylmalate dehydratase small subunit: Thimo_2655.
4. D-erythro-3-Methylmalate <=> 2-Oxobutanoate. 2-Oxobutanoate + CO2 + NADH + H+ <=> D-erythro-3-Methylmalate + NAD+ (R00994, EC 1.1.1.85). Catalysed by 3-isopropylmalate dehydrogenase: Thimo_2654.

## Further reactions
  Pyruvate => (S)-2-Acetolactate. (S)-2-Acetolactate + CO2 <=> 2 Pyruvate (R00226, EC 2.2.1.6). Catalysed by acetolactate synthase I/II/III large subunit: Thimo_0382, Thimo_3614; acetolactate synthase I/III small subunit: Thimo_0383.
  Itaconate <=> Itaconyl-CoA. ATP + Itaconate + CoA <=> ADP + Orthophosphate + Itaconyl-CoA (R02404, EC 6.2.1.5). Catalysed by succinyl-CoA synthetase alpha subunit: Thimo_0242; succinyl-CoA synthetase beta subunit: Thimo_0241.

## Modules complete in this genome
  Isoleucine biosynthesis, pyruvate => 2-oxobutanoate (M00535)
